Pathway: Glyoxylate and dicarboxylate metabolism - Escherichia marmotae
KEGG pathway ema00630
Organism: Escherichia marmotae (Prokaryotes > Bacteria > Enterobacteria > Escherichia)
Derived from the reference map by orthology, which does not show that the pathway is active here.
Class: Metabolism > Carbohydrate metabolism

Glyoxylate cycle (module M00012, complete in this genome)
(1) Acetyl-CoA + Oxaloacetate <=> Citrate. Citrate + CoA <=> Acetyl-CoA + H2O + Oxaloacetate (R00351, EC 2.3.3.1). Catalysed by citrate synthase: gltA (C1192_09100).
(2) Citrate <=> cis-Aconitate. Citrate <=> cis-Aconitate + H2O (R01325, EC 4.2.1.3). Catalysed by aconitate hydratase: acnA (C1192_05675); aconitate hydratase 2 / 2-methylisocitrate dehydratase: acnB (C1192_12380).
(3) cis-Aconitate <=> Isocitrate. Isocitrate <=> cis-Aconitate + H2O (R01900, EC 4.2.1.3). Catalysed by aconitate hydratase: acnA; aconitate hydratase 2 / 2-methylisocitrate dehydratase: acnB.
(4) Isocitrate => Glyoxylate. Isocitrate <=> Succinate + Glyoxylate (R00479, EC 4.1.3.1). Catalysed by isocitrate/methylisocitrate lyase: C1192_18360.
(5) Acetyl-CoA + Glyoxylate => (S)-Malate. Reaction R00472 or R00473 then R10612. No gene is listed for this step.
(6) (S)-Malate <=> Oxaloacetate. (S)-Malate + NAD+ <=> Oxaloacetate + NADH + H+ (R00342, EC 1.1.1.37). Catalysed by malate dehydrogenase: C1192_14070.

Further reactions
* Acetyl-CoA => Acetoacetyl-CoA. 2 Acetyl-CoA <=> CoA + Acetoacetyl-CoA (R00238, EC 2.3.1.9). Catalysed by acetyl-CoA C-acetyltransferase: C1192_21340, C1192_00770.
* (R)-Methylmalonyl-CoA <=> Succinyl-CoA (R00833, EC 5.4.99.2). Catalysed by methylmalonyl-CoA mutase: C1192_21035.
* 2-Phosphoglycolate => Glycolate. 2-Phosphoglycolate + H2O <=> Glycolate + Orthophosphate (R01334, EC 3.1.3.18). Catalysed by phosphoglycolate phosphatase: C1192_14765.
* Hydrogen peroxide => Oxygen. 2 Hydrogen peroxide <=> Oxygen + 2 H2O (R00009, EC 1.11.1.6). Catalysed by catalase: C1192_03635.
* Glycine => L-Serine. 5,10-Methylenetetrahydrofolate + Glycine + H2O <=> Tetrahydrofolate + L-Serine (R00945, EC 2.1.2.1). Catalysed by glycine hydroxymethyltransferase: C1192_22775.
* Hydroxypyruvate => D-Glycerate. D-Glycerate + NAD+ <=> Hydroxypyruvate + NADH + H+ (R01388, EC 1.1.1.81). Catalysed by glyoxylate/hydroxypyruvate/2-ketogluconate reductase: C1192_15795; glyoxylate/hydroxypyruvate reductase: C1192_07125.
* Hydroxypyruvate => D-Glycerate. D-Glycerate + NADP+ <=> Hydroxypyruvate + NADPH + H+ (R01392, EC 1.1.1.79, 1.1.1.81). Catalysed by glyoxylate/hydroxypyruvate/2-ketogluconate reductase: C1192_15795; glyoxylate/hydroxypyruvate reductase: C1192_07125.
* Glycine => Ammonia. Glycine + Tetrahydrofolate + NAD+ <=> 5,10-Methylenetetrahydrofolate + Ammonia + CO2 + NADH + H+ (R01221, EC 1.4.1.27). Catalysed by glycine cleavage system P protein (glycine dehydrogenase): C1192_21105; dihydrolipoyl dehydrogenase: lpdA (C1192_12395); glycine cleavage system T protein (aminomethyltransferase): gcvT (C1192_21095); glycine cleavage system H protein: gcvH (C1192_21100).
* L-Glutamate => L-threo-3-Methylaspartate. L-threo-3-Methylaspartate <=> L-Glutamate (R00262, EC 5.4.99.1). Catalysed by methylaspartate mutase sigma subunit: C1192_08680; methylaspartate mutase epsilon subunit: C1192_08690.
* L-threo-3-Methylaspartate => Mesaconate. L-threo-3-Methylaspartate <=> Mesaconate + Ammonia (R03696, EC 4.3.1.2). Catalysed by methylaspartate ammonia-lyase: C1192_08695.
* Glyoxylate => 2-Hydroxy-3-oxopropanoate. 2 Glyoxylate <=> 2-Hydroxy-3-oxopropanoate + CO2 (R00013, EC 4.1.1.47). Catalysed by tartronate-semialdehyde synthase: gcl (C1192_10045).
* Formate <=> CO2. Formate + NAD+ <=> H+ + CO2 + NADH (R00519, EC 1.17.1.9). Catalysed by formate dehydrogenase major subunit: C1192_15995, fdnG (C1192_16000); formate dehydrogenase iron-sulfur subunit: fdxH (C1192_16005); formate dehydrogenase subunit gamma: C1192_16010.
* Glycolaldehyde <=> Glycolate. Glycolaldehyde + NAD+ + H2O <=> Glycolate + NADH + H+ (R01333, EC 1.2.1.21). Catalysed by lactaldehyde dehydrogenase / glycolaldehyde dehydrogenase: C1192_05310.
* Glycolate <=> Glyoxylate. Glycolate + NADP+ <=> Glyoxylate + NADPH + H+ (R00465, EC 1.1.1.79). Catalysed by glyoxylate/hydroxypyruvate/2-ketogluconate reductase: C1192_15795; glyoxylate/hydroxypyruvate reductase: C1192_07125.
* L-Glutamate => L-Glutamine. ATP + L-Glutamate + Ammonia <=> ADP + Orthophosphate + L-Glutamine (R00253, EC 6.3.1.2). Catalysed by glutamine synthetase: glnA (C1192_16155).
* Hydroxypyruvate <=> 2-Hydroxy-3-oxopropanoate (R01394, EC 5.3.1.22). Catalysed by hydroxypyruvate isomerase: C1192_10040.
* D-Glycerate <=> 2-Hydroxy-3-oxopropanoate. D-Glycerate + NAD+ <=> 2-Hydroxy-3-oxopropanoate + NADH + H+ (R01745, EC 1.1.1.60). Catalysed by 2-hydroxy-3-oxopropionate reductase: C1192_10035, C1192_19980.
* D-Glycerate <=> 2-Hydroxy-3-oxopropanoate. D-Glycerate + NADP+ <=> 2-Hydroxy-3-oxopropanoate + NADPH + H+ (R01747, EC 1.1.1.60). Catalysed by 2-hydroxy-3-oxopropionate reductase: C1192_10035, C1192_19980.
* D-Glycerate => 2-Phospho-D-glycerate. D-Glycerate + ATP <=> 2-Phospho-D-glycerate + ADP (R08572, EC 2.7.1.165). Catalysed by glycerate 2-kinase: C1192_19975, C1192_10000.
* Acetate => Acetyl-CoA. ATP + Acetate + CoA <=> AMP + Diphosphate + Acetyl-CoA (R00235, EC 6.2.1.1). Catalysed by acetyl-CoA synthetase: acs (C1192_18695).
* 4-Hydroxy-2-oxoglutarate <=> Pyruvate + Glyoxylate (R00470, EC 4.1.3.42). Catalysed by 2-dehydro-3-deoxyphosphogluconate aldolase / (4S)-4-hydroxy-2-oxoglutarate aldolase: C1192_06330.
* N-Formylderivatives => Formate. 10-Formyltetrahydrofolate + H2O <=> Formate + Tetrahydrofolate (R00944, EC 3.5.1.10). Catalysed by formyltetrahydrofolate deformylase: purU (C1192_05935).
* Ethylene glycol <=> Glycolaldehyde. Ethylene glycol + NAD+ <=> Glycolaldehyde + NADH + H+ (R01781, EC 1.1.1.77). Catalysed by lactaldehyde reductase: C1192_21675.

Other genes on the map
* C1192_18355: malate synthase

Modules complete in this genome
* Glyoxylate cycle (M00012)
* Glycine cleavage system (M00621)
